Escherichia phage vB_EcoM_ACG-C40

Carbohydrate-active enzymes of this genome, by CAZy family (locus or protein name [GenBank protein]).
Taxonomy ID: 1141141
Lineage: Viruses; Duplodnaviria; Heunggongvirae; Uroviricota; Caudoviricetes; Pantevenvirales; Straboviridae; Tevenvirinae; Tequatrovirus; Tequatrovirus c40
Glycoside Hydrolases (GH) in 2 proteins; GlycosylTransferases (GT) in 1 proteins

GH24
  ACG-C40_0124 [AFH20086.1]
  ACG-C40_0146 [AFH20110.1]
GT72
  ACG-C40_0060 [AFH20021.1]